Organism: Selaginella moellendorffii
Source: MapMan bin assignment (PLAZA 5.0)

Genes assigned to this bin (1):
- SMO236G0052

MapMan bin: Photosynthesis > photorespiration > glycine decarboxylase complex > dihydrolipoyl dehydrogenase component L-protein
Identifier: 1.3.4.3
Parent bin: Photosynthesis > photorespiration > glycine decarboxylase complex
